Xylene degradation in Cohnella massiliensis
Subsystem of 1816691.3 (emmamglass/ProbioticsAndWomensHealth), a genome-scale metabolic model of Cohnella massiliensis. It holds 4 reactions and 5 genes.
The model file names no subsystems; reactions are grouped by the subsystem or pathway that their identifiers have in BiGG, VMH, KEGG or MetaCyc, so a group may be only a fragment of its pathway.
Identifiers like rpj:N234_12205 are KEGG genes, often of other species, which seem to stand in for this genome's matching genes.

1. 2-Hydroxy-5-Methyl-Cis,Cis-Muconate 2-Oxo-5-Methyl-Cis-Muconate Isomerase (rxn03690_c), EC 5.3.2.-
   2-Hydroxy-5-methyl-cis,cis-muconate ⇌ 2-Oxo-5-methyl-cis-muconate  (cytosol)
   Genes: rpj:N234_12205

2. 4-Methylcatechol:oxygen 2,3-oxidoreductase(decyclizing) (rxn03607_c), EC 1.13.11.2
   4-Methylcatechol + O2 → 2-Hydroxy-5-methyl-cis,cis-muconic semialdehyde + H+  (cytosol)
   Genes: pchi:PC41400_07190 or fre:Franean1_3736 or plw:D5F53_04150

3. 2-Hydroxy-5-methyl-cis,cis-muconic-semialdehyde formylhydrolase (rxn04096_c), EC 3.7.1.9
   2-Hydroxy-5-methyl-cis,cis-muconic semialdehyde + H2O → 2-Hydroxy-cis-hex-2,4-dienoate + Formate + H+  (cytosol)
   Genes: cyq:Q91_1790

4. 3-Methylcatechol:oxygen 2,3-oxidoreductase(decyclizing) (rxn02861_c), EC 1.13.11.2
   3-Methylcatechol + O2 → 2-Hydroxy-6-oxo-hept-2,4-dienoate + H+  (cytosol)
   Genes: pchi:PC41400_07190 or fre:Franean1_3736 or plw:D5F53_04150